Organism: Actinidia chinensis
Source: MapMan bin assignment (PLAZA 5.0)

Genes assigned to this bin (2):
- Actinidia31350
- Actinidia34703

MapMan bin: Protein homeostasis > ubiquitin-proteasome system > ubiquitin-fold protein deconjugation > ubiquitin deconjugation > OTU deubiquitinase activities > deubiquitinase (OTU1)
Identifier: 19.2.3.1.2.1
Parent bin: Protein homeostasis > ubiquitin-proteasome system > ubiquitin-fold protein deconjugation > ubiquitin deconjugation > OTU deubiquitinase activities
